A KEGG organism pathway
Organism: Methylococcus mesophilus (Prokaryotes > Bacteria > other Gammaproteobacteria > Methylococcus)
Projected from a reference pathway through KEGG orthologs, so not all of it need apply to this organism.

## Reactions
- (Z)-But-2-ene-1,2,3-tricarboxylate <=> (2S,3R)-3-Hydroxybutane-1,2,3-tricarboxylate. (2S,3R)-3-Hydroxybutane-1,2,3-tricarboxylate <=> (Z)-But-2-ene-1,2,3-tricarboxylate + H2O (R04425, EC 4.2.1.99). Catalysed by aconitate hydratase 2 / 2-methylisocitrate dehydratase: acnB (OOT43_08125).
- Propanoyl-CoA <=> Propionyladenylate. Propionyladenylate + CoA <=> AMP + Propanoyl-CoA (R00926, EC 6.2.1.1). Catalysed by acetyl-CoA synthetase: acs (OOT43_05830).
- Propionyladenylate <=> Propanoate. ATP + Propanoate <=> Diphosphate + Propionyladenylate (R01354, EC 6.2.1.1). Catalysed by acetyl-CoA synthetase: acs.
- Propanoyl phosphate <=> Propanoyl-CoA. Propanoyl-CoA + Orthophosphate <=> Propanoyl phosphate + CoA (R00921, EC 2.3.1.8). Catalysed by phosphate acetyltransferase: pta (OOT43_01335).
- Enzyme N6-(dihydrolipoyl)lysine => Enzyme N6-(lipoyl)lysine. Enzyme N6-(dihydrolipoyl)lysine + NAD+ <=> Enzyme N6-(lipoyl)lysine + NADH + H+ (R07618, EC 1.8.1.4). Catalysed by dihydrolipoyl dehydrogenase: lpdA (OOT43_13560).
- Propanoate <=> Propanoyl phosphate. ATP + Propanoate <=> ADP + Propanoyl phosphate (R01353, EC 2.7.2.1). Catalysed by acetate kinase: OOT43_03175.
- Acetyl-CoA => Malonyl-CoA. ATP + Acetyl-CoA + HCO3- <=> ADP + Orthophosphate + Malonyl-CoA (R00742, EC 6.4.1.2). Catalysed by acetyl-CoA carboxylase, biotin carboxylase subunit: accC (OOT43_18140); acetyl-CoA carboxylase carboxyl transferase subunit alpha: OOT43_00455; acetyl-CoA carboxylase carboxyl transferase subunit beta: accD (OOT43_08175); acetyl-CoA carboxylase biotin carboxyl carrier protein: accB (OOT43_18135).
- Succinate <=> Succinyl-CoA. ATP + Succinate + CoA <=> ADP + Orthophosphate + Succinyl-CoA (R00405, EC 6.2.1.5). Catalysed by succinyl-CoA synthetase alpha subunit: sucD (OOT43_17630); succinyl-CoA synthetase beta subunit: sucC (OOT43_17625).

## Compounds on the reference map, across all species
Acetyl-CoA; Succinate; Thiamin diphosphate; Malonyl-CoA; Succinyl-CoA; beta-Alanine; Propanoyl-CoA; 2-Oxobutanoate; Glycerone phosphate; Propanoate; (S)-Lactate; 3-Oxopropanoate; (S)-Lactaldehyde; Propanal; Acrylic acid; Methylglyoxal; Propane-1,2-diol; (S)-Methylmalonyl-CoA; Propynoate; Lactoyl-CoA; Propenoyl-CoA; 3-Hydroxypropanoate; (R)-Methylmalonyl-CoA; Methylmalonate; 2-Methylcitrate; beta-Alanyl-CoA; Propanoyl phosphate; (Z)-But-2-ene-1,2,3-tricarboxylate; (2S,3R)-3-Hydroxybutane-1,2,3-tricarboxylate; Hydroxyacetone; 3-Hydroxypropionyl-CoA; Propane-1-ol; Propionyladenylate; 2-Hydroxybutanoic acid; 3-Oxopropionyl-CoA; (S)-Methylmalonate semialdehyde; Enzyme N6-(lipoyl)lysine; Enzyme N6-(dihydrolipoyl)lysine; 2-(alpha-Hydroxypropyl)thiamine diphosphate; Enzyme N6-(S-propyldihydrolipoyl)lysine; 2-Methyl-trans-aconitate

This pathway is Propanoate metabolism - Methylococcus mesophilus.
KEGG pathway mmeo00640
Class: Metabolism > Carbohydrate metabolism

## Related pathways
- Glycolysis / Gluconeogenesis; Citrate cycle (TCA cycle); Glycine, serine and threonine metabolism; Cysteine and methionine metabolism; Valine, leucine and isoleucine degradation; beta-Alanine metabolism; Pyruvate metabolism; C5-Branched dibasic acid metabolism; Pantothenate and CoA biosynthesis
